A KEGG organism pathway
Organism: Aurantimicrobium photophilum (Prokaryotes > Bacteria > Actinomycetota > Aurantimicrobium)
Genes are placed on KEGG's reference pathway by orthology. The organism may not use every step.

Reactions:
* 5-Fluoromuconolactone => 2-Maleylacetate. 5-Fluoromuconolactone + H2O <=> 2-Maleylacetate + Hydrofluoric acid (R08120, EC 3.1.1.45). Catalysed by carboxymethylenebutenolidase: AURMO_00099.
* 4-Fluoromuconolactone => 2-Maleylacetate. 4-Fluoromuconolactone + H2O <=> 2-Maleylacetate + Hydrofluoric acid (R08121, EC 3.1.1.45). Catalysed by carboxymethylenebutenolidase: AURMO_00099.

Name of this pathway: Fluorobenzoate degradation - Aurantimicrobium photophilum
KEGG pathway aum00364
Class: Metabolism > Xenobiotics biodegradation and metabolism
